EMBL GEMs Massilia timonae NEU: Lipids
Organism: Massilia timonae NEU
6 reactions and 3 genes.
The model file names no subsystems; reactions are grouped by the subsystem or pathway that their identifiers have in BiGG, VMH, KEGG or MetaCyc, so a group may be only a fragment of its pathway.

1. Acetyl CoA C acyltransferase  decanoyl CoA, EC 2.3.1.16
   Acetyl-CoA + Decanoyl CoA <-> 3-Oxododecanoyl-CoA + CoA  (cytosol)
   Genes: WP_005663231.1

2. Acetyl CoA C acyltransferase  dodecanoyl CoA
   Acetyl-CoA + Dodecanoyl CoA n C120CoA <-> 3-Oxotetradecanoyl-CoA + CoA  (cytosol)
   Genes: WP_005663231.1

3. Acyl CoA dehydrogenase  2 methylbutnoyl CoA, EC 1.3.99.2
   O2 + 2 2-Methylbutanoyl-CoA -> 2 H2O + 2 Trans-2-Methylbut-2-enoyl-CoA  (cytosol)
   Genes: WP_005666918.1

4. Acyl CoA dehydrogenase  decanoyl CoA, EC 1.1.1, 1.3.99.3
   NAD+ + Decanoyl CoA <-> Trans-Dec-2-enoyl-CoA + H+ + NADH  (cytosol)
   Genes: WP_005666918.1

5. Acyl CoA dehydrogenase  dodecanoyl CoA
   NAD+ + Dodecanoyl CoA n C120CoA <-> H+ + NADH + Trans Dodec 2 enoyl CoA  (cytosol)
   Genes: WP_005666918.1

6. 3 hydroxyacyl CoA dehydrogenase
   NAD+ + 3-Hydroxy-2-methylpropanoate -> H+ + NADH + S Methylmalonate semialdehyde  (cytosol)
   Genes: WP_071360661.1

Genes: WP_005663231.1, WP_005666918.1, WP_071360661.1